Organism: Spirodela polyrhiza
Source: MapMan bin assignment (PLAZA 5.0)

A-class (15):
Spipo22G0041600, Spipo20G0023500, Spipo18G0014500, Spipo13G0017700, Spipo7G0057200, Spipo26G0022300, Spipo14G0030300, Spipo8G0048000, Spipo12G0011200, Spipo10G0022400, Spipo10G0042100, Spipo7G0055400, Spipo12G0035400, Spipo14G0024500, Spipo15G0026200

B-class (2):
Spipo10G0030300, Spipo5G0020200

C-class (2):
Spipo1G0018800 Spipo4G0095500

D-class (3):
Spipo5G0050200, Spipo21G0038500, Spipo4G0078600

E-class (2):
Spipo23G0024000, Spipo6G0070200

F-class (4):
Spipo1G0050500, Spipo17G0036800, Spipo0G0040900, Spipo16G0038200

G-class (4):
Spipo18G0008300, Spipo21G0020200, Spipo2G0103400, Spipo8G0043100

H-class (1):
Spipo30G0002700

MapMan bin: Vesicle trafficking > post-Golgi trafficking > vesicle tethering > RAB-GTPase activities
Identifier: 22.3.4.1
Parent bin: Vesicle trafficking > post-Golgi trafficking > vesicle tethering
Child terms with annotated genes: Vesicle trafficking > post-Golgi trafficking > vesicle tethering > RAB-GTPase activities > A-class RAB GTPase (15); Vesicle trafficking > post-Golgi trafficking > vesicle tethering > RAB-GTPase activities > B-class RAB GTPase (2); Vesicle trafficking > post-Golgi trafficking > vesicle tethering > RAB-GTPase activities > C-class RAB GTPase (2); Vesicle trafficking > post-Golgi trafficking > vesicle tethering > RAB-GTPase activities > D-class RAB GTPase (3); Vesicle trafficking > post-Golgi trafficking > vesicle tethering > RAB-GTPase activities > E-class RAB GTPase (2); Vesicle trafficking > post-Golgi trafficking > vesicle tethering > RAB-GTPase activities > F-class RAB GTPase (4); Vesicle trafficking > post-Golgi trafficking > vesicle tethering > RAB-GTPase activities > G-class RAB GTPase (4); Vesicle trafficking > post-Golgi trafficking > vesicle tethering > RAB-GTPase activities > H-class RAB GTPase (1)
